Organism: Chromobacterium paludis. Proteins placed by automatic annotation (unreviewed entries).

Sub-pathway: S-adenosyl-L-methionine from L-methionine
Step 1 of 1: methionine adenosyltransferase (EC 2.5.1.6). Genes: metK (FYK34_00490, A0A5C1DE03)
  L-methionine + ATP + H2O = S-adenosyl-L-methionine + phosphate + diphosphate [RHEA:21080]

Pathway: S-adenosyl-L-methionine biosynthesis (amino-acid biosynthesis) in Chromobacterium paludis.
